L-kynurenine degradation in Hapsidospora chrysogenum ATCC 11550

Class: Amino-acid degradation. Proteins placed by automatic annotation (unreviewed entries).

Sub-pathway: L-alanine and anthranilate from L-kynurenine
Step 1 of 1: kynureninase (EC 3.7.1.3). Genes: BNA5 (ACRE_061890, A0A086T138)
  L-kynurenine + H2O = anthranilate + L-alanine + H(+) [RHEA:16813]
  3-hydroxy-L-kynurenine + H2O = 3-hydroxyanthranilate + L-alanine + H(+) [RHEA:25143]
